Reactions with no subsystem in Phormidium ambiguum IAM M 71
Subsystem of EMBL GEMs Phormidium ambiguum IAM M 71, a genome-scale metabolic model of Phormidium ambiguum IAM M 71. It holds 12 reactions and 13 genes.

reaction | equation | compartment | EC | gene rule | PMID
ALAD_syn: L-alanine dehydrogenase | H+ + NADH + Ammonium + Pyruvate → L-Alanine + H2O + NAD+ | cytosol | 1.4.1.1 | WP_073593159.1 | -
Growth: Biomass reaction | 0.000215957 10-Formyltetrahydrofolate + 0.497466 L-Alanine + 0.000215957 S-Adenosyl-L-methionine + 0.286451 L-Arginine + 0.233442 L-Asparagine + 0.233442 L-Aspartate + 52.4155 ATP + 0.00504062 Calcium + 0.00504062 Chloride + 0.000557809 CoA + 9.68419e-05 Co2+ + 0.129292 CTP + 0.000686609 Cu2+ + 0.0886878 L-Cysteine + 0.0253397 DATP + 0.0261638 DCTP + 0.0261638 DGTP + 0.0253397 DTTP + 0.000215957 FAD + 0.00650293 Fe2+ + 0.00756142 Fe3+ + 0.254849 L-Glutamine + 0.254849 L-Glutamate + 0.59329 Glycine + 0.208303 GTP + 47.0666 H2O + 0.0917461 L-Histidine + 0.281354 L-Isoleucine + 0.189029 Potassium + 0.436303 L-Leucine + 0.332324 L-Lysine + 0.148832 L-Methionine + 0.00840103 Magnesium + 0.000215957 5,10-Methylenetetrahydrofolate + 0.000669178 Mn2+ + 9.68419e-05 Menaquinol 8 + 0.00177318 NAD+ + 0.000432883 NADP+ + 0.179414 L-Phenylalanine + 0.214074 L-Proline + 0.000215957 Pyridoxal 5'-phosphate + 0.000215957 Riboflavin + 0.208977 L-Serine + 0.004201 Sulfate + 0.000215957 5,6,7,8-Tetrahydrofolate + 0.000215957 Thiamine diphosphate + 0.245675 L-Threonine + 0.0550478 L-Tryptophan + 0.133541 L-Tyrosine + 0.0968419 Undecaprenyl-diphospho-N-acetylmuramoyl-(N-acetylglucosamine)-L-ala-D-glu-meso-2,6-diaminopimeloyl-D-ala-D-ala + 0.139553 UTP + 0.409798 L-Valine + 0.000330231 Zinc → 52.2462 ADP + 52.2462 H+ + 52.242 Phosphate + 0.749462 Diphosphate | cytosol | - | - | -
CPPPGOAN2_1: Oxygen Independent coproporphyrinogen-III oxidase | 2 S-Adenosyl-L-methionine + Coproporphyrinogen III + 2 NADPH + 2 Ferredoxin (oxidized form 4:2) → 2 CO2 + 2 5'-Deoxyadenosine + 2 H+ + 2 L-Methionine + 2 NADP+ + Protoporphyrinogen IX + 2 Ferredoxin (reduced form 4:2) | cytosol | - | WP_084555081.1 | -
CYSTAi: Cysteine transaminase irreversible | L-Glutamate + Mercaptopyruvate → 2-Oxoglutarate + L-Cysteine | cytosol | 2.6.1.3 | - | -
CYSLY3: Cysteine lyase (nadph) | L-Cysteine + H+ + NADPH → L-Alanine + Hydrogen sulfide + NADP+ | cytosol | - | WP_073595297.1 | -
FLDO: NAD(P)H-flavin oxidoreductase | Reduced FMN + NADP+ → FMN + H+ + NADPH | cytosol | 1.5.1.39 | WP_073593042.1 | -
FTR: Ferredoxin thioredoxin reductase | 2 H+ + Oxidized thioredoxin + 2 Reduced ferredoxin → Reduced thioredoxin + 2 Oxidized ferredoxin | cytosol | 1.8.7.2 | WP_073596866.1 | -
GRXR: Glutaredoxin reductase | Glutaredoxin (oxidized) + 2 Reduced glutathione → Glutaredoxin (reduced) + Oxidized glutathione | cytosol | 1.8.4.2 | WP_073592410.1 or WP_073595011.1 or WP_073595016.1 or WP_073596716.1 | -
KARA1i: Acetohydroxy acid isomeroreductase | (S)-2-Acetolactate + H+ + NADPH → (R)-2,3-Dihydroxy-3-methylbutanoate + NADP+ | cytosol | 1.1.1.86 | WP_073591623.1 | -
MMSAD1_1: Methylmalonate semialdehyde dehydrogenase | CoA + NAD+ + 2R 2 Methyl 3 oxopropanoate → CO2 + NADH + Propanoyl-CoA | cytosol | - | WP_073593519.1 | -
NCTPPRT: Nicotinate phosphoribosyltransferase | Nicotinate D-ribonucleotide + Diphosphate ⇌ H+ + Nicotinate + 5-Phospho-alpha-D-ribose 1-diphosphate | cytosol | - | WP_084555367.1 | -
PPGKr | D-Glucose 6-phosphate + H2O → D-Glucose + Phosphate | cytosol | 3.1.3.9 | WP_073594015.1 | -

Genes: WP_073593159.1, WP_084555081.1, WP_073595297.1, WP_073593042.1, WP_073596866.1, WP_073592410.1, WP_073595011.1, WP_073595016.1, WP_073596716.1, WP_073591623.1, WP_073593519.1, WP_084555367.1, WP_073594015.1